16bestgem Ascophyllum nodosum MALE: L-asparagine degradation III (mammalian)
Organism: Ascophyllum nodosum
3 reactions and 10 genes.

reaction | equation | compartment | EC | gene rule | PMID
N4-(beta-N-Acetyl-D-glucosaminyl)-L-asparagine amidohydrolase | N4-(β-N-acetyl-D-glucosaminyl)-L-asparagine + H2O => H+ + N-acetyl-β-glucosaminylamine + L-aspartate | cytosol | - | (A_nodosum_M_contig2800_10_3) or (A_nodosum_M_contig89_30_1) | -
L-Aspartate:2-oxoglutarate aminotransferase | L-aspartate + 2-oxoglutarate <=> oxaloacetate + L-glutamate | cytosol | - | (A_nodosum_M_contig304_73_1) or (A_nodosum_M_contig568_18_4) or (A_nodosum_M_contig488_4_2) or (A_nodosum_M_contig433_36_1) or (A_nodosum_M_contig56_54_2) or (A_nodosum_M_contig356_43_2) | -
L-Asparagine amidohydrolase | L-asparagine + H2O => L-aspartate + ammonium | cytosol | - | (A_nodosum_M_contig644_13_2) or (A_nodosum_M_contig89_30_1) or (A_nodosum_M_contig1263_21_1) | -

Genes: A_nodosum_M_contig2800_10_3, A_nodosum_M_contig89_30_1, A_nodosum_M_contig304_73_1, A_nodosum_M_contig568_18_4, A_nodosum_M_contig488_4_2, A_nodosum_M_contig433_36_1, A_nodosum_M_contig56_54_2, A_nodosum_M_contig356_43_2, A_nodosum_M_contig644_13_2, A_nodosum_M_contig1263_21_1